Organism: Fodinibius halophilus. Proteins placed by automatic annotation (unreviewed entries).

Sub-pathway: spermidine from putrescine
Step 1 of 1: spermidine synthase (EC 2.5.1.16). Genes: speE (G3569_16170, A0A6M1T385)
  S-adenosyl 3-(methylsulfanyl)propylamine + putrescine = S-methyl-5'-thioadenosine + spermidine + H(+) [RHEA:12721]

Pathway: spermidine biosynthesis (amine and polyamine biosynthesis) in Fodinibius halophilus.
